Thiamine diphosphate biosynthesis in Lutibacter maritimus

Class: Cofactor biosynthesis. Proteins placed by automatic annotation (unreviewed entries).

Sub-pathway: thiamine diphosphate from thiamine phosphate
Step 1 of 1: thiamine-phosphate kinase (EC 2.7.4.16). Genes: thiL (SAMN04488006_1324, A0A1I6PSR6)
  thiamine phosphate + ATP = thiamine diphosphate + ADP [RHEA:15913]
